MapMan bin: External stimuli response > symbiont > symbiosis signalling pathway
Species: Oropetium thomaeum
Database: MapMan bin assignment (PLAZA 5.0)
Identifier: 26.10.1
Parent bin: External stimuli response > symbiont
Child terms with annotated genes: External stimuli response > symbiont > symbiosis signalling pathway > LysM receptor kinase (NFR1/LYK3) (1); External stimuli response > symbiont > symbiosis signalling pathway > infection-specific kinase (RINRK) (1); External stimuli response > symbiont > symbiosis signalling pathway > LysM receptor kinase (NFR5/NFP) (1); External stimuli response > symbiont > symbiosis signalling pathway > calcium cation channel (DMI1/Pollux/Castor) (3); External stimuli response > symbiont > symbiosis signalling pathway > CCaMK-IPD3 kinase complex (2); External stimuli response > symbiont > symbiosis signalling pathway > NSP1-NSP2 nodulation initiation complex (3); External stimuli response > symbiont > symbiosis signalling pathway > transcription factor (ERN1) (5); External stimuli response > symbiont > symbiosis signalling pathway > transcription factor (NIN) (5); External stimuli response > symbiont > symbiosis signalling pathway > ubiquitin E3 ligase (CERBERUS/LIN) (1)

External stimuli response > symbiont > symbiosis signalling pathway > LysM receptor kinase (NFR1/LYK3) (1):
Ot_Chr1_g18464

External stimuli response > symbiont > symbiosis signalling pathway > infection-specific kinase (RINRK) (1):
Ot_Chr2_g05955

External stimuli response > symbiont > symbiosis signalling pathway > LysM receptor kinase (NFR5/NFP) (1):
Ot_Chr4_g00574

External stimuli response > symbiont > symbiosis signalling pathway > calcium cation channel (DMI1/Pollux/Castor) (3):
Ot_Chr3_gn34255, Ot_Chr4_g25866, Ot_Chr4_g00167

External stimuli response > symbiont > symbiosis signalling pathway > CCaMK-IPD3 kinase complex (2):
Ot_Chr10_g16931, Ot_Chr5_g03381

External stimuli response > symbiont > symbiosis signalling pathway > NSP1-NSP2 nodulation initiation complex (3):
Ot_Chr4_g00774 Ot_Chr4_g26520 Ot_Chr7_g16815

External stimuli response > symbiont > symbiosis signalling pathway > transcription factor (ERN1) (5):
Ot_Chr10_g18115, Ot_Chr2_g06629, Ot_Chr4_g08482, Ot_Chr7_g04800, Ot_Chr7_g16621

External stimuli response > symbiont > symbiosis signalling pathway > transcription factor (NIN) (5):
Ot_Chr2_g06469 Ot_Chr1_g14303 Ot_Chr6_g11992 Ot_Chr3_g17762 Ot_Chr4_g22641

External stimuli response > symbiont > symbiosis signalling pathway > ubiquitin E3 ligase (CERBERUS/LIN) (1):
Ot_Chr3_g17794
